Pathway: Monobactam biosynthesis - Tuwongella immobilis
KEGG pathway tim00261
Organism: Tuwongella immobilis (Prokaryotes > Bacteria > Planctomycetota > Tuwongella)
Projected from a reference pathway through KEGG orthologs, so not all of it need apply to this organism.
Only part of this genome's gene assignments is listed here.
Class: Metabolism > Biosynthesis of other secondary metabolites

Monobactams are beta-lactam antibiotics containing a monocyclic beta-lactam nucleus, which is structurally different from penicillin and cephalosporin core structures with another fused ring. This diagram shows biosynthesis of nocardicin A, a naturally occurring monobactam, via the pentapeptide formed by condensation of L-4-hydroxyphenylglycine (L-pHPG), L-arginine and L-serine. Other naturally occurring monobactams are also shown but the biosynthetic pathway is not yet fully characterized. Sulfazecin and other 3-aminomonobactamic acid derivatives are derived from serine or threonine, and tabtoxinine-beta-lactam is a phytotoxin. Aztreonam, a synthetic monobactam originally isolated as SQ 26,180 from Chromobacterium violaceum, is the first clinically used monobactam.

Reactions:
L-Aspartate => 4-Phospho-L-aspartate. ATP + L-Aspartate <=> ADP + 4-Phospho-L-aspartate (R00480, EC 2.7.2.4). Catalysed by aspartate kinase: GMBLW1_46520.
Pyruvate + L-Aspartate 4-semialdehyde => (2S,4S)-4-Hydroxy-2,3,4,5-tetrahydrodipicolinate. L-Aspartate 4-semialdehyde + Pyruvate <=> (2S,4S)-4-Hydroxy-2,3,4,5-tetrahydrodipicolinate + H2O (R10147, EC 4.3.3.7). Catalysed by 4-hydroxy-tetrahydrodipicolinate synthase: GMBLW1_06490, GMBLW1_12040, GMBLW1_28260.
(2S,4S)-4-Hydroxy-2,3,4,5-tetrahydrodipicolinate => 2,3,4,5-Tetrahydrodipicolinate. 2,3,4,5-Tetrahydrodipicolinate + NAD+ + H2O <=> (2S,4S)-4-Hydroxy-2,3,4,5-tetrahydrodipicolinate + NADH + H+ (R04198, EC 1.17.1.8). Catalysed by 4-hydroxy-tetrahydrodipicolinate reductase: GMBLW1_35370.
(2S,4S)-4-Hydroxy-2,3,4,5-tetrahydrodipicolinate => 2,3,4,5-Tetrahydrodipicolinate. 2,3,4,5-Tetrahydrodipicolinate + NADP+ + H2O <=> (2S,4S)-4-Hydroxy-2,3,4,5-tetrahydrodipicolinate + NADPH + H+ (R04199, EC 1.17.1.8). Catalysed by 4-hydroxy-tetrahydrodipicolinate reductase: GMBLW1_35370.
(S)-4-Hydroxymandelate => 4-Hydroxyphenylglyoxylate. (S)-4-Hydroxymandelate + Oxygen <=> 4-Hydroxyphenylglyoxylate + Hydrogen peroxide (R06633, EC 1.1.3.46). Catalysed by 4-hydroxymandelate oxidase: GMBLW1_07500.

Other genes on the map:
GMBLW1_10610: aspartate-semialdehyde dehydrogenase : Aspartate-semialdehyde dehydrogenase OS=Singulisphaera acidiphila (strain ATCC BAA-1392 / DSM 18658 / VKM B-2454 / MOB10) GN=asd PE=3 SV=1: Semialdhyde_dh: Semialdhyde_dhC [K00133; EC 1.2.1.11]
